Pathway: Peptidoglycan biosynthesis - Campylobacter curvus
KEGG pathway ccv00550
Organism: Campylobacter curvus (Prokaryotes > Bacteria > Campylobacterota > Campylobacter)
Projected from a reference pathway through KEGG orthologs, so not all of it need apply to this organism.
Class: Metabolism > Glycan biosynthesis and metabolism

Peptidoglycan is a macromolecule made of long aminosugar strands cross-linked by short peptides. It forms the cell wall in bacteria surrounding the cytoplasmic membrane. The glycan strands are typically comprised of repeating N-acetylglucosamine (GlcNAc) and N-acetylmuramic acid (MurNAc) disaccharides. Each MurNAc is linked to a peptide of three to five amino acid residues. Disaccharide subunits are first assembled on the cytoplasmic side of the bacterial membrane on a polyisoprenoid anchor (lipid I and II). Polymerization of disaccharide subunits by transglycosylases and cross-linking of glycan strands by transpeptidases occur on the other side of the membrane. Bacterial cell wall biosynthesis inhibitors form a major class of antibiotics.

Reactions:
* UDP-N-acetyl-alpha-D-glucosamine => UDP-N-acetyl-3-(1-carboxyvinyl)-D-glucosamine. Phosphoenolpyruvate + UDP-N-acetyl-alpha-D-glucosamine <=> UDP-N-acetyl-3-(1-carboxyvinyl)-D-glucosamine + Orthophosphate (R00660, EC 2.5.1.7). Catalysed by UDP-N-acetylglucosamine 1-carboxyvinyltransferase: murA (CCV52592_1092).
* UDP-N-acetyl-3-(1-carboxyvinyl)-D-glucosamine => UDP-N-acetylmuramate. UDP-N-acetylmuramate + NAD+ <=> UDP-N-acetyl-3-(1-carboxyvinyl)-D-glucosamine + NADH + H+ (R03191, EC 1.3.1.98). Catalysed by UDP-N-acetylmuramate dehydrogenase: murB (CCV52592_0618).
* UDP-N-acetylmuramate => UDP-N-acetylmuramoyl-L-alanine. ATP + UDP-N-acetylmuramate + L-Alanine <=> ADP + Orthophosphate + UDP-N-acetylmuramoyl-L-alanine (R03193, EC 6.3.2.8). Catalysed by UDP-N-acetylmuramate--alanine ligase: murC (CCV52592_0985).
* UDP-N-acetylmuramoyl-L-alanine => UDP-N-acetylmuramoyl-L-alanyl-D-glutamate. ATP + UDP-N-acetylmuramoyl-L-alanine + D-Glutamate <=> ADP + Orthophosphate + UDP-N-acetylmuramoyl-L-alanyl-D-glutamate (R02783, EC 6.3.2.9). Catalysed by UDP-N-acetylmuramoylalanine--D-glutamate ligase: murD (CCV52592_1046).
* UDP-N-acetylmuramoyl-L-alanyl-gamma-D-glutamyl-L-lysine + D-Alanyl-D-alanine => UDPMurNAc(oyl-L-Ala-D-gamma-Glu-L-Lys-D-Ala-D-Ala). ATP + UDP-N-acetylmuramoyl-L-alanyl-gamma-D-glutamyl-L-lysine + D-Alanyl-D-alanine <=> ADP + Orthophosphate + UDPMurNAc(oyl-L-Ala-D-gamma-Glu-L-Lys-D-Ala-D-Ala) (R04573, EC 6.3.2.10). Catalysed by UDP-N-acetylmuramoyl-tripeptide--D-alanyl-D-alanine ligase: murF (CCV52592_1156).
* UDPMurNAc(oyl-L-Ala-D-gamma-Glu-L-Lys-D-Ala-D-Ala) + di-trans,poly-cis-Undecaprenyl phosphate => MurAc(oyl-L-Ala-D-gamma-Glu-L-Lys-D-Ala-D-Ala)-diphospho-undecaprenol. UDPMurNAc(oyl-L-Ala-D-gamma-Glu-L-Lys-D-Ala-D-Ala) + di-trans,poly-cis-Undecaprenyl phosphate <=> UMP + MurAc(oyl-L-Ala-D-gamma-Glu-L-Lys-D-Ala-D-Ala)-diphospho-undecaprenol (R05629, EC 2.7.8.13). Catalysed by phospho-N-acetylmuramoyl-pentapeptide-transferase: mraY (CCV52592_1045).
* MurAc(oyl-L-Ala-D-gamma-Glu-L-Lys-D-Ala-D-Ala)-diphospho-undecaprenol => Undecaprenyl-diphospho-N-acetylmuramoyl-(N-acetylglucosamine)-L-alanyl-gamma-D-glutamyl-L-lysyl-D-alanyl-D-alanine. MurAc(oyl-L-Ala-D-gamma-Glu-L-Lys-D-Ala-D-Ala)-diphospho-undecaprenol + UDP-N-acetyl-alpha-D-glucosamine <=> Undecaprenyl-diphospho-N-acetylmuramoyl-(N-acetylglucosamine)-L-alanyl-gamma-D-glutamyl-L-lysyl-D-alanyl-D-alanine + UDP (R05662, EC 2.4.1.227). Catalysed by UDP-N-acetylglucosamine--N-acetylmuramyl-(pentapeptide) pyrophosphoryl-undecaprenol N-acetylglucosamine transferase: murG (CCV52592_1988).
* UDP-N-acetylmuramoyl-L-alanyl-D-glutamate => UDP-N-acetylmuramoyl-L-alanyl-gamma-D-glutamyl-meso-2,6-diaminopimelate. ATP + UDP-N-acetylmuramoyl-L-alanyl-D-glutamate + meso-2,6-Diaminoheptanedioate <=> ADP + Orthophosphate + UDP-N-acetylmuramoyl-L-alanyl-gamma-D-glutamyl-meso-2,6-diaminopimelate (R02788, EC 6.3.2.13). Catalysed by UDP-N-acetylmuramoyl-L-alanyl-D-glutamate--2,6-diaminopimelate ligase: murE (CCV52592_1002).
* UDP-N-acetylmuramoyl-L-alanyl-gamma-D-glutamyl-meso-2,6-diaminopimelate + D-Alanyl-D-alanine => UDP-N-acetylmuramoyl-L-alanyl-D-glutamyl-6-carboxy-L-lysyl-D-alanyl-D-alanine. ATP + UDP-N-acetylmuramoyl-L-alanyl-gamma-D-glutamyl-meso-2,6-diaminopimelate + D-Alanyl-D-alanine <=> ADP + Orthophosphate + UDP-N-acetylmuramoyl-L-alanyl-D-glutamyl-6-carboxy-L-lysyl-D-alanyl-D-alanine (R04617, EC 6.3.2.10). Catalysed by UDP-N-acetylmuramoyl-tripeptide--D-alanyl-D-alanine ligase: murF.
* UDP-N-acetylmuramoyl-L-alanyl-D-glutamyl-6-carboxy-L-lysyl-D-alanyl-D-alanine + di-trans,poly-cis-Undecaprenyl phosphate => Undecaprenyl-diphospho-N-acetylmuramoyl-L-alanyl-D-glutamyl-meso-2,6-diaminopimeloyl-D-alanyl-D-alanine. UDP-N-acetylmuramoyl-L-alanyl-D-glutamyl-6-carboxy-L-lysyl-D-alanyl-D-alanine + di-trans,poly-cis-Undecaprenyl phosphate <=> UMP + Undecaprenyl-diphospho-N-acetylmuramoyl-L-alanyl-D-glutamyl-meso-2,6-diaminopimeloyl-D-alanyl-D-alanine (R05630, EC 2.7.8.13). Catalysed by phospho-N-acetylmuramoyl-pentapeptide-transferase: mraY.
* Undecaprenyl-diphospho-N-acetylmuramoyl-L-alanyl-D-glutamyl-meso-2,6-diaminopimeloyl-D-alanyl-D-alanine => Undecaprenyl-diphospho-N-acetylmuramoyl-(N-acetylglucosamine)-L-alanyl-D-glutamyl-meso-2,6-diaminopimeloyl-D-alanyl-D-alanine. Undecaprenyl-diphospho-N-acetylmuramoyl-L-alanyl-D-glutamyl-meso-2,6-diaminopimeloyl-D-alanyl-D-alanine + UDP-N-acetyl-alpha-D-glucosamine <=> Undecaprenyl-diphospho-N-acetylmuramoyl-(N-acetylglucosamine)-L-alanyl-D-glutamyl-meso-2,6-diaminopimeloyl-D-alanyl-D-alanine + UDP (R05032, EC 2.4.1.227). Catalysed by UDP-N-acetylglucosamine--N-acetylmuramyl-(pentapeptide) pyrophosphoryl-undecaprenol N-acetylglucosamine transferase: murG.
* UDP-N-acetyl-3-(1-carboxyvinyl)-D-glucosamine => UDP-N-acetylmuramate. UDP-N-acetylmuramate + NADP+ <=> UDP-N-acetyl-3-(1-carboxyvinyl)-D-glucosamine + NADPH + H+ (R03192, EC 1.3.1.98). Catalysed by UDP-N-acetylmuramate dehydrogenase: murB.
* D-Alanine <=> D-Alanyl-D-alanine. ATP + 2 D-Alanine <=> ADP + Orthophosphate + D-Alanyl-D-alanine (R01150, EC 6.3.2.4). Catalysed by D-alanine-D-alanine ligase: ddlA (CCV52592_1152).
* trans,trans-Farnesyl diphosphate => di-trans,poly-cis-Undecaprenyl diphosphate. trans,trans-Farnesyl diphosphate + 8 Isopentenyl diphosphate <=> di-trans,poly-cis-Undecaprenyl diphosphate + 8 Diphosphate (R06447, EC 2.5.1.31). Catalysed by undecaprenyl diphosphate synthase: ispU (CCV52592_1265).
* di-trans,poly-cis-Undecaprenyl diphosphate => di-trans,poly-cis-Undecaprenyl phosphate. di-trans,poly-cis-Undecaprenyl diphosphate + H2O <=> di-trans,poly-cis-Undecaprenyl phosphate + Orthophosphate (R05627, EC 3.6.1.27). Catalysed by undecaprenyl-diphosphatase: bacA (CCV52592_0067).

Other genes on the map:
* pbpA (CCV52592_0683): penicillin-binding protein 1A [K05366; EC 2.4.99.28, 3.4.16.4]
* pbpB (CCV52592_1078): penicillin-binding protein 1C [K05367; EC 2.4.99.28]
* ftsW (CCV52592_1990): cell division protein, FtsW/RodA/SpoVE family [K03588; EC 2.4.99.28]
* rodA (CCV52592_0473): rod shape-determining protein [K05837; EC 2.4.99.28]
* mrdA (CCV52592_0450): penicillin-binding protein 2 [K05515; EC 3.4.16.4]
* ftsI (CCV52592_0690): cell division protein FtsI / penicillin-binding protein [K03587; EC 3.4.16.4]
